Organism: Bordetella petrii DSM 12804, genome GCF_000067205.1 (Betaproteobacteria); 2 of 4 orthologous groups of one pathway present.

- FhaC, Two-partner (type Vb) secretion system  protein, HlyB/FhaC/ShlB/HecB family (COG2831): BPET_RS03015 (WP_012247622.1, 573 aa), BPET_RS17175 (WP_012250284.1, 572 aa)
- TamB, Autotransporter translocation and assembly protein TamB (COG2911): BPET_RS20780 (WP_012250981.1, 1200 aa)
Not found in this genome: Hia (COG5295), EstA (COG5571)

Pathway or system: Type V secretion system.
